AMP biosynthesis via de novo pathway in Ileibacterium valens

Class: Purine metabolism. Proteins placed by automatic annotation (unreviewed entries).

Sub-pathway: AMP from IMP
Step 1 of 2: adenylosuccinate synthase (EC 6.3.4.4). Genes: purA (BO222_05450, A0A1U7NGI3)
  IMP + L-aspartate + GTP = N(6)-(1,2-dicarboxyethyl)-AMP + GDP + phosphate + 2 H(+) [RHEA:15753]
Step 2 of 2: adenylosuccinate lyase (EC 4.3.2.2). Genes: BO222_00635 (A0A1U7NJ47)
  (2S)-2-[5-amino-1-(5-phospho-beta-D-ribosyl)imidazole-4-carboxamido]succinate = 5-amino-1-(5-phospho-beta-D-ribosyl)imidazole-4-carboxamide + fumarate [RHEA:23920]
  N(6)-(1,2-dicarboxyethyl)-AMP = fumarate + AMP [RHEA:16853]
